Organism: Hordeum vulgare
Source: MapMan bin assignment (PLAZA 5.0)

Genes assigned to this bin (1):
- Horvu_MOREX_6H01G543700

MapMan bin: Protein biosynthesis > translation initiation > Pre-Initiation Complex (PIC) module > eIF2 Met-tRNA binding factor activity > eIF2-alpha kinase regulator (GCN20)
Identifier: 17.4.1.2.7
Parent bin: Protein biosynthesis > translation initiation > Pre-Initiation Complex (PIC) module > eIF2 Met-tRNA binding factor activity
